Organism: Zostera marina
Source: MapMan bin assignment (PLAZA 5.0)

Genes assigned to this bin (1):
- Zosma06g28840

MapMan bin: Protein modification > tyrosine sulfation > tyrosyl protein sulfotransferase
Identifier: 18.6.1
Parent bin: Protein modification > tyrosine sulfation
